Organism: Micromonas commoda
Source: MapMan bin assignment (PLAZA 5.0)

Genes assigned to this bin (1):
- MCO05G525

MapMan bin: RNA biosynthesis > RNA polymerase II-dependent transcription > transcription elongation > ELONGATOR transcription elongation complex > component ELP1
Identifier: 15.3.5.2.1
Parent bin: RNA biosynthesis > RNA polymerase II-dependent transcription > transcription elongation > ELONGATOR transcription elongation complex
